Dimethylallyl diphosphate biosynthesis in Roseospira marina

Class: Isoprenoid biosynthesis. Proteins placed by automatic annotation (unreviewed entries).

Sub-pathway: dimethylallyl diphosphate from (2E)-4-hydroxy-3-methylbutenyl diphosphate
Step 1 of 1: 4-hydroxy-3-methylbut-2-enyl diphosphate reductase (EC 1.17.7.4). Genes: ispH (F1188_04750, A0A5M6IF90)
  dimethylallyl diphosphate + 2 oxidized [2Fe-2S]-[ferredoxin] + H2O = (2E)-4-hydroxy-3-methylbut-2-enyl diphosphate + 2 reduced [2Fe-2S]-[ferredoxin] + 2 H(+) [RHEA:24825]
  isopentenyl diphosphate + 2 oxidized [2Fe-2S]-[ferredoxin] + H2O = (2E)-4-hydroxy-3-methylbut-2-enyl diphosphate + 2 reduced [2Fe-2S]-[ferredoxin] + 2 H(+) [RHEA:24488]
